Pyridoxal 5'-phosphate biosynthesis in Gigaspora margarita

Class: Cofactor biosynthesis. Proteins placed by automatic annotation (unreviewed entries).

Member: pyridoxal 5'-phosphate synthase (glutamine hydrolyzing) (EC 4.3.3.6). Genes: F8M41_009239 (A0A8H4A379)
  aldehydo-D-ribose 5-phosphate + D-glyceraldehyde 3-phosphate + L-glutamine = pyridoxal 5'-phosphate + L-glutamate + phosphate + 3 H2O + H(+) [RHEA:31507]
